# Fanconi anemia pathway - Anopheles moucheti
KEGG pathway amou03460
Organism: Anopheles moucheti (Eukaryotes > Animals > Insects > Diptera)
Genes are placed on KEGG's reference pathway by orthology. The organism may not use every step.
Only part of this genome's gene assignments is listed here.
Class: Genetic Information Processing > Replication and repair

[Interactions and regulation (reference wiring, genes placed by orthology)]
* mei-41 phosphorylates FANCI.
* The complex of Usp1 + 128310765 [WDR48] inhibits Fancl.
* Fancl ubiquitinates FANCI and Fancd2.
* The complex of 128309756 [BLM] + Top3alpha/Top3beta binds RpA-70/RPA2/128303796 [RPA3].

[Genes]
* DNApol-zeta (128309501): DNA polymerase zeta catalytic subunit isoform X1 [K02350; EC 2.7.7.7]
* Top3alpha (128302279): DNA topoisomerase 3-alpha [K03165; EC 5.6.2.1]
* Top3beta (128309794): DNA topoisomerase 3-beta [K03165; EC 5.6.2.1]
* DNApol-eta (128307848): DNA polymerase eta [K03509; EC 2.7.7.7]
* PolI (128297209): DNA polymerase iota [K03510; EC 2.7.7.7]
* Rev1 (128302574): DNA repair protein REV1 [K03515; EC 2.7.7.-]
* spn-A (128310294): DNA repair protein RAD51 [K04482]
* mei-41 (128310183): serine/threonine-protein kinase ATR [K06640; EC 2.7.11.1]
* RpA-70 (128303816): replication factor A1 [K07466]
* 128299342: DNA mismatch repair protein MLH1 [K08734]
* mus81 (128302348): crossover junction endonuclease MUS81 [K08991; EC 3.1.22.-]
* Fancl (128304347): uncharacterized protein LOC128304347 isoform X1 [K10606; EC 2.3.2.27]
* RPA2 (128304827): replication factor A2 [K10739]
* 128303796: replication factor A3 [K10740]
* mei-9 (128297168): DNA excision repair protein ERCC-4 [K10848; EC 3.1.-.-]
* Ercc1 (128298525): DNA excision repair protein ERCC-1 [K10849]
* Pms2 (128300254): DNA mismatch repair protein PMS2 [K10858]
* 128299350: RAD51-like protein 2 [K10870]
* Fancd2 (128298428): fanconi anemia group D2 protein [K10891]
* FANCI (128301351): fanconi anemia group I protein [K10895]
* 128309756: recQ-like DNA helicase Blm [K10901; EC 5.6.2.4]
* Usp1 (128306587): uncharacterized protein LOC128306587 [K11832; EC 3.4.19.12]
* slx1 (128297812): structure-specific endonuclease subunit SLX1 [K15078; EC 3.6.1.-]
* 128310765: WD repeat-containing protein 48 [K15361]
